Organism: Idiomarina ramblicola. Proteins placed by automatic annotation (unreviewed entries).

Member: phosphatidylglycerol--prolipoprotein diacylglyceryl transferase (EC 2.5.1.145). Genes: lgt (CWI78_04720, A0A432Z1W5)
  L-cysteinyl-[prolipoprotein] + a 1,2-diacyl-sn-glycero-3-phospho-(1'-sn-glycerol) = an S-1,2-diacyl-sn-glyceryl-L-cysteinyl-[prolipoprotein] + sn-glycerol 1-phosphate + H(+) [RHEA:56712]

Pathway: lipoprotein biosynthesis (diacylglyceryl transfer) (protein modification) in Idiomarina ramblicola.
